Organism: Aegilops tauschii
Source: MapMan bin assignment (PLAZA 5.0)

Genes assigned to this bin (1):
- AET7Gv20575300

MapMan bin: Coenzyme metabolism > iron-sulfur cluster assembly machinery > plastidial SUF system > transfer phase > redox-dependent regulator (BolA4)
Identifier: 7.11.1.2.5
Parent bin: Coenzyme metabolism > iron-sulfur cluster assembly machinery > plastidial SUF system > transfer phase
